DTTP biosynthesis in Nanchangia anserum

Class: Pyrimidine metabolism. Proteins placed by automatic annotation (unreviewed entries).

Member: thymidylate synthase (EC 2.1.1.45). Genes: thyA (H8R10_01545, A0A8I0G6X8)
  dUMP + (6R)-5,10-methylene-5,6,7,8-tetrahydrofolate = 7,8-dihydrofolate + dTMP [RHEA:12104]
